Organism: Actinidia chinensis
Source: MapMan bin assignment (PLAZA 5.0)

Genes assigned to this bin (2):
- Actinidia01734
- Actinidia16320

MapMan bin: RNA processing > organelle machinery > RNA modification > C-to-U RNA editing > PPR-type RNA editing factor activities > RNA editing factor (SLO1)
Identifier: 16.11.3.3.4.1
Parent bin: RNA processing > organelle machinery > RNA modification > C-to-U RNA editing > PPR-type RNA editing factor activities
